Other glycan degradation - Tichowtungia aerotolerans
KEGG pathway taer00511
Organism: Tichowtungia aerotolerans (Prokaryotes > Bacteria > Kiritimatiellota > Tichowtungia)
Derived from the reference map by orthology, which does not show that the pathway is active here.
Class: Metabolism > Glycan biosynthesis and metabolism

[Genes]
* GT409_06535: glycoside hydrolase family 2 protein [K01190; EC 3.2.1.23]
* GT409_06620: DUF4981 domain-containing protein [K01190; EC 3.2.1.23]
* GT409_13100: DUF4982 domain-containing protein [K01190; EC 3.2.1.23]
* GT409_13125: DUF4981 domain-containing protein [K01190; EC 3.2.1.23]
* GT409_13385: family 20 glycosylhydrolase [K12373; EC 3.2.1.52]
* GT409_13395: family 20 glycosylhydrolase [K12373; EC 3.2.1.52]
* GT409_05035: hypothetical protein [K01192; EC 3.2.1.25]
* GT409_06475: hypothetical protein [K01192; EC 3.2.1.25]
* GT409_06605: hypothetical protein [K01206; EC 3.2.1.51]
* GT409_07580: alpha-L-fucosidase [K01206; EC 3.2.1.51]
* GT409_11940: glycoside hydrolase family 95 protein [K15923; EC 3.2.1.51]
